UMP biosynthesis via salvage pathway in Nonlabens marinus S1-08

Class: Pyrimidine metabolism. Proteins placed by automatic annotation (unreviewed entries).

Sub-pathway: UMP from uridine
Step 1 of 1: uridine/cytidine kinase (EC 2.7.1.48). Genes: NMS_2481 (W8VST5)
  uridine + ATP = UMP + ADP + H(+) [RHEA:16825]
  cytidine + ATP = CMP + ADP + H(+) [RHEA:24674]
